# Biosynthesis of various plant secondary metabolites - Brucella melitensis bv. 1 16M
KEGG pathway bme00999
Organism: Brucella melitensis bv. 1 16M (Prokaryotes > Bacteria > Alphaproteobacteria > Brucella)
Derived from the reference map by orthology, which does not show that the pathway is active here.
Class: Metabolism > Biosynthesis of other secondary metabolites

## Reactions
* L-Methionine => S-Adenosyl-L-methionine. Orthophosphate + Diphosphate + S-Adenosyl-L-methionine <=> ATP + L-Methionine + H2O (R00177, EC 2.5.1.6). Catalysed by S-adenosylmethionine synthetase: BMEI1970.
* 3-Dehydroshikimate => 3,5-Dehydroshikimate. 3-Dehydroshikimate + NADP+ <=> 3,5-Dehydroshikimate + NADPH + H+ (R12885, EC 1.1.1.25). Catalysed by shikimate dehydrogenase: BMEI2058.
